Regulon: Rsa1.0_00530.1_g00004.1 targets
Species: Raphanus sativus
Database: PlantRegMap
Method: promoter motif matches that lie in conserved elements or pass the FunTFBS conservation filter

Targets with a functional binding site (FunTFBS) (36):
Rsa1.0_00017.1_g00026.1, Rsa1.0_00019.1_g00003.1, Rsa1.0_00019.1_g00004.1, Rsa1.0_00042.1_g00001.1, Rsa1.0_00101.1_g00005.1, Rsa1.0_00112.1_g00007.1, Rsa1.0_00139.1_g00014.1, Rsa1.0_00139.1_g00019.1, Rsa1.0_00615.1_g00009.1, Rsa1.0_00935.1_g00003.1, Rsa1.0_01030.1_g00006.1, Rsa1.0_01164.1_g00004.1, Rsa1.0_01322.1_g00003.1, Rsa1.0_01327.1_g00011.1, Rsa1.0_01327.1_g00012.1, Rsa1.0_01430.1_g00008.1, Rsa1.0_01471.1_g00004.1, Rsa1.0_01493.1_g00003.1, Rsa1.0_01576.1_g00002.1, Rsa1.0_01626.1_g00002.1, Rsa1.0_01815.1_g00006.1, Rsa1.0_01846.1_g00010.1, Rsa1.0_01898.1_g00007.1, Rsa1.0_02264.1_g00002.1, Rsa1.0_02278.1_g00002.1,
Rsa1.0_02405.1_g00001.1, Rsa1.0_02515.1_g00001.1, Rsa1.0_02621.1_g00009.1, Rsa1.0_02663.1_g00002.1, Rsa1.0_03234.1_g00005.1, Rsa1.0_03325.1_g00001.1, Rsa1.0_03342.1_g00004.1, Rsa1.0_03342.1_g00005.1, Rsa1.0_04098.1_g00001.1, Rsa1.0_04126.1_g00002.1, Rsa1.0_04714.1_g00005.1

Targets with a motif in a conserved element (210):
Rsa1.0_06061.1_g00001.1, Rsa1.0_01669.1_g00003.1, Rsa1.0_03381.1_g00004.1, Rsa1.0_00080.1_g00006.1, Rsa1.0_01565.1_g00006.1, Rsa1.0_03521.1_g00004.1, Rsa1.0_00116.1_g00034.1, Rsa1.0_00026.1_g00057.1, Rsa1.0_01715.1_g00002.1, Rsa1.0_00364.1_g00010.1, Rsa1.0_00067.1_g00069.1, Rsa1.0_05241.1_g00003.1, Rsa1.0_05743.1_g00001.1, Rsa1.0_00423.1_g00014.1, Rsa1.0_00065.1_g00008.1, Rsa1.0_01173.1_g00009.1, Rsa1.0_00612.1_g00014.1, Rsa1.0_02144.1_g00006.1, Rsa1.0_00737.1_g00012.1, Rsa1.0_01712.1_g00007.1, Rsa1.0_00931.1_g00004.1, Rsa1.0_02092.1_g00004.1, Rsa1.0_00070.1_g00010.1, Rsa1.0_00198.1_g00012.1, Rsa1.0_01689.1_g00004.1,
Rsa1.0_00262.1_g00007.1, Rsa1.0_05955.1_g00003.1, Rsa1.0_02139.1_g00008.1, Rsa1.0_01598.1_g00003.1, Rsa1.0_01991.1_g00003.1, Rsa1.0_01712.1_g00006.1, Rsa1.0_00120.1_g00028.1, Rsa1.0_00205.1_g00036.1, Rsa1.0_00394.1_g00022.1, Rsa1.0_00476.1_g00043.1, Rsa1.0_06392.1_g00003.1, Rsa1.0_00216.1_g00007.1, Rsa1.0_01544.1_g00005.1, Rsa1.0_01472.1_g00008.1, Rsa1.0_00179.1_g00016.1, Rsa1.0_00111.1_g00049.1, Rsa1.0_00314.1_g00004.1, Rsa1.0_01154.1_g00005.1, Rsa1.0_00484.1_g00012.1, Rsa1.0_05523.1_g00002.1, Rsa1.0_00773.1_g00018.1, Rsa1.0_00329.1_g00016.1, Rsa1.0_02277.1_g00003.1, Rsa1.0_02625.1_g00006.1, Rsa1.0_00700.1_g00008.1,
Rsa1.0_01273.1_g00003.1, Rsa1.0_00531.1_g00006.1, Rsa1.0_00727.1_g00012.1, Rsa1.0_00646.1_g00003.1, Rsa1.0_03964.1_g00001.1, Rsa1.0_01425.1_g00009.1, Rsa1.0_06158.1_g00003.1, Rsa1.0_00055.1_g00070.1, Rsa1.0_02696.1_g00006.1, Rsa1.0_00196.1_g00018.1, Rsa1.0_05501.1_g00002.1, Rsa1.0_04510.1_g00003.1, Rsa1.0_01104.1_g00003.1, Rsa1.0_00679.1_g00009.1, Rsa1.0_00838.1_g00008.1, Rsa1.0_00359.1_g00009.1, Rsa1.0_03070.1_g00005.1, Rsa1.0_00878.1_g00001.1, Rsa1.0_01032.1_g00005.1, Rsa1.0_00195.1_g00020.1, Rsa1.0_03290.1_g00003.1, Rsa1.0_00122.1_g00002.1, Rsa1.0_02722.1_g00004.1, Rsa1.0_00002.1_g00081.1, Rsa1.0_00010.1_g00015.1,
Rsa1.0_02978.1_g00006.1, Rsa1.0_00816.1_g00034.1, Rsa1.0_00179.1_g00014.1, Rsa1.0_00119.1_g00053.1, Rsa1.0_06710.1_g00001.1, Rsa1.0_00226.1_g00009.1, Rsa1.0_01321.1_g00003.1, Rsa1.0_00211.1_g00032.1, Rsa1.0_00089.1_g00058.1, Rsa1.0_00161.1_g00030.1, Rsa1.0_00361.1_g00013.1, Rsa1.0_00842.1_g00002.1, Rsa1.0_06061.1_g00002.1, Rsa1.0_00741.1_g00016.1, Rsa1.0_00075.1_g00025.1, Rsa1.0_00565.1_g00008.1, Rsa1.0_03039.1_g00003.1, Rsa1.0_05561.1_g00002.1, Rsa1.0_06337.1_g00001.1, Rsa1.0_04583.1_g00002.1, Rsa1.0_00106.1_g00007.1, Rsa1.0_00027.1_g00005.1, Rsa1.0_04544.1_g00002.1, Rsa1.0_00017.1_g00131.1, Rsa1.0_01220.1_g00019.1,
Rsa1.0_00991.1_g00018.1, Rsa1.0_00740.1_g00019.1, Rsa1.0_04402.1_g00001.1, Rsa1.0_00608.1_g00002.1, Rsa1.0_01631.1_g00003.1, Rsa1.0_01730.1_g00002.1, Rsa1.0_00323.1_g00014.1, Rsa1.0_01983.1_g00006.1, Rsa1.0_00164.1_g00012.1, Rsa1.0_01565.1_g00005.1, Rsa1.0_00991.1_g00017.1, Rsa1.0_00554.1_g00011.1, Rsa1.0_03737.1_g00003.1, Rsa1.0_00264.1_g00010.1, Rsa1.0_03070.1_g00004.1, Rsa1.0_00068.1_g00009.1, Rsa1.0_01751.1_g00006.1, Rsa1.0_00002.1_g00034.1, Rsa1.0_01451.1_g00001.1, Rsa1.0_00094.1_g00023.1, Rsa1.0_00289.1_g00009.1, Rsa1.0_00167.1_g00009.1, Rsa1.0_00192.1_g00018.1, Rsa1.0_00683.1_g00002.1, Rsa1.0_00414.1_g00024.1,
Rsa1.0_00093.1_g00050.1, Rsa1.0_02858.1_g00007.1, Rsa1.0_00543.1_g00014.1, Rsa1.0_00940.1_g00002.1, Rsa1.0_00583.1_g00001.1, Rsa1.0_00023.1_g00012.1, Rsa1.0_06208.1_g00002.1, Rsa1.0_00305.1_g00016.1, Rsa1.0_00182.1_g00004.1, Rsa1.0_00374.1_g00021.1, Rsa1.0_00119.1_g00016.1, Rsa1.0_04544.1_g00003.1, Rsa1.0_03416.1_g00002.1, Rsa1.0_00273.1_g00025.1, Rsa1.0_00877.1_g00007.1, Rsa1.0_05218.1_g00001.1, Rsa1.0_00009.1_g00012.1, Rsa1.0_00192.1_g00017.1, Rsa1.0_01273.1_g00007.1, Rsa1.0_00676.1_g00003.1, Rsa1.0_03053.1_g00005.1, Rsa1.0_02615.1_g00001.1, Rsa1.0_00243.1_g00006.1, Rsa1.0_02092.1_g00005.1, Rsa1.0_02074.1_g00007.1,
Rsa1.0_04583.1_g00003.1, Rsa1.0_00092.1_g00022.1, Rsa1.0_02927.1_g00003.1, Rsa1.0_04073.1_g00002.1, Rsa1.0_06497.1_g00001.1, Rsa1.0_02103.1_g00009.1, Rsa1.0_02700.1_g00005.1, Rsa1.0_01604.1_g00001.1, Rsa1.0_00259.1_g00016.1, Rsa1.0_02295.1_g00011.1, Rsa1.0_03959.1_g00001.1, Rsa1.0_01977.1_g00005.1, Rsa1.0_00745.1_g00004.1, Rsa1.0_02085.1_g00005.1, Rsa1.0_05087.1_g00001.1, Rsa1.0_02349.1_g00005.1, Rsa1.0_00385.1_g00014.1, Rsa1.0_00498.1_g00012.1, Rsa1.0_06392.1_g00002.1, Rsa1.0_01138.1_g00006.1, Rsa1.0_00152.1_g00039.1, Rsa1.0_00204.1_g00022.1, Rsa1.0_02785.1_g00004.1, Rsa1.0_01198.1_g00003.1, Rsa1.0_00094.1_g00024.1,
Rsa1.0_06288.1_g00004.1, Rsa1.0_00585.1_g00013.1, Rsa1.0_00243.1_g00007.1, Rsa1.0_00589.1_g00012.1, Rsa1.0_00021.1_g00034.1, Rsa1.0_02144.1_g00005.1, Rsa1.0_00975.1_g00007.1, Rsa1.0_01100.1_g00005.1, Rsa1.0_01971.1_g00002.1, Rsa1.0_01822.1_g00005.1, Rsa1.0_06349.1_g00001.1, Rsa1.0_00877.1_g00001.1, Rsa1.0_00895.1_g00001.1, Rsa1.0_00033.1_g00056.1, Rsa1.0_01032.1_g00006.1, Rsa1.0_00612.1_g00015.1, Rsa1.0_00398.1_g00008.1, Rsa1.0_01154.1_g00006.1, Rsa1.0_02513.1_g00004.1, Rsa1.0_00016.1_g00037.1, Rsa1.0_00552.1_g00008.1, Rsa1.0_00773.1_g00019.1, Rsa1.0_00465.1_g00001.1, Rsa1.0_00285.1_g00003.1, Rsa1.0_00628.1_g00003.1,
Rsa1.0_04732.1_g00003.1, Rsa1.0_02979.1_g00004.1, Rsa1.0_03775.1_g00002.1, Rsa1.0_01154.1_g00003.1, Rsa1.0_03290.1_g00002.1, Rsa1.0_06213.1_g00004.1, Rsa1.0_02421.1_g00001.1, Rsa1.0_00502.1_g00006.1, Rsa1.0_03354.1_g00005.1, Rsa1.0_00023.1_g00013.1
